Pathway: Glycine, serine and threonine metabolism - Venatoribacter cucullus
KEGG pathway vcw00260
Organism: Venatoribacter cucullus (Prokaryotes > Bacteria > other Gammaproteobacteria > Venatoribacter)
Projected from a reference pathway through KEGG orthologs, so not all of it need apply to this organism.
Class: Metabolism > Amino acid metabolism

Serine is derived from 3-phospho-D-glycerate, an intermediate of glycolysis, and glycine is derived from serine. Threonine is an essential amino acid, which animals cannot synthesize. In bacteria and plants, threonine is derived from aspartate.

Threonine biosynthesis, aspartate => homoserine => threonine (module M00018, complete in this genome)
1. L-Aspartate => 4-Phospho-L-aspartate. ATP + L-Aspartate <=> ADP + 4-Phospho-L-aspartate (R00480, EC 2.7.2.4). Catalysed by aspartate kinase: GJQ55_10955, GJQ55_00750.
2. 4-Phospho-L-aspartate => L-Aspartate 4-semialdehyde. L-Aspartate 4-semialdehyde + Orthophosphate + NADP+ <=> 4-Phospho-L-aspartate + NADPH + H+ (R02291, EC 1.2.1.11). Catalysed by aspartate-semialdehyde dehydrogenase: asd (GJQ55_07160).
3. L-Aspartate 4-semialdehyde <=> L-Homoserine. L-Homoserine + NAD+ <=> L-Aspartate 4-semialdehyde + NADH + H+ (R01773, EC 1.1.1.3). Catalysed by homoserine dehydrogenase: GJQ55_04245. Alternatively: L-Homoserine + NADP+ <=> L-Aspartate 4-semialdehyde + NADPH + H+ (R01775, EC 1.1.1.3). Catalysed by homoserine dehydrogenase: GJQ55_04245.
4. L-Homoserine => O-Phospho-L-homoserine. ATP + L-Homoserine <=> ADP + O-Phospho-L-homoserine (R01771, EC 2.7.1.39). Catalysed by phosphoserine / homoserine phosphotransferase: thrH (GJQ55_06485); homoserine kinase type II: GJQ55_12780.
5. O-Phospho-L-homoserine => L-Threonine. O-Phospho-L-homoserine + H2O <=> L-Threonine + Orthophosphate (R01466, EC 4.2.3.1). Catalysed by threonine synthase: GJQ55_03805.

Ectoine biosynthesis, aspartate => ectoine (module M00033, complete in this genome)
1. L-Aspartate => 4-Phospho-L-aspartate. Reaction R00480 (GJQ55_10955, GJQ55_00750), as in step 1 of module M00018.
2. 4-Phospho-L-aspartate => L-Aspartate 4-semialdehyde. Reaction R02291 (asd), as in step 2 of module M00018.
3. L-Aspartate 4-semialdehyde => L-2,4-Diaminobutanoate. L-Glutamate + L-Aspartate 4-semialdehyde <=> 2-Oxoglutarate + L-2,4-Diaminobutanoate (R06977, EC 2.6.1.76). Catalysed by diaminobutyrate-2-oxoglutarate transaminase: ectB (GJQ55_00760).
4. L-2,4-Diaminobutanoate => N(gamma)-Acetyldiaminobutyrate. L-2,4-Diaminobutanoate + Acetyl-CoA <=> N(gamma)-Acetyldiaminobutyrate + CoA (R06978, EC 2.3.1.178). Catalysed by L-2,4-diaminobutyric acid acetyltransferase: ectA (GJQ55_00765).
5. N(gamma)-Acetyldiaminobutyrate => Ectoine. N(gamma)-Acetyldiaminobutyrate <=> H2O + Ectoine (R06979, EC 4.2.1.108). Catalysed by L-ectoine synthase: GJQ55_00755.

Serine biosynthesis, glycerate-3P => serine (module M00020, complete in this genome)
1. 3-Phospho-D-glycerate <=> 3-Phosphonooxypyruvate. 3-Phospho-D-glycerate + NAD+ <=> 3-Phosphonooxypyruvate + NADH + H+ (R01513, EC 1.1.1.95). Catalysed by D-3-phosphoglycerate dehydrogenase / 2-oxoglutarate reductase: serA (GJQ55_11890).
2. 3-Phosphonooxypyruvate <=> O-Phospho-L-serine. O-Phospho-L-serine + 2-Oxoglutarate <=> 3-Phosphonooxypyruvate + L-Glutamate (R04173, EC 2.6.1.52). Catalysed by phosphoserine aminotransferase: serC (GJQ55_04950).
3. O-Phospho-L-serine => L-Serine. O-Phospho-L-serine + H2O <=> L-Serine + Orthophosphate (R00582, EC 3.1.3.3). Catalysed by phosphoserine phosphatase: serB (GJQ55_01755); phosphoserine / homoserine phosphotransferase: thrH.

Further reactions
Glycine <=> L-Serine. 5,10-Methylenetetrahydrofolate + Glycine + H2O <=> Tetrahydrofolate + L-Serine (R00945, EC 2.1.2.1). Catalysed by glycine hydroxymethyltransferase: GJQ55_01690.
L-Serine => Pyruvate. L-Serine <=> Pyruvate + Ammonia (R00220, EC 4.3.1.19). Catalysed by threonine dehydratase: ilvA (GJQ55_00675).
L-Cystathionine <=> L-Cysteine. L-Cystathionine + H2O <=> L-Cysteine + Ammonia + 2-Oxobutanoate (R01001, EC 4.4.1.1). Catalysed by cystathionine gamma-lyase: GJQ55_01560.
Dihydrolipoylprotein => Lipoylprotein. Dihydrolipoylprotein + NAD+ <=> Lipoylprotein + NADH + H+ (R03815, EC 1.8.1.4). Catalysed by dihydrolipoyl dehydrogenase: lpdA (GJQ55_05945).
L-Threonine => 2-Oxobutanoate. L-Threonine <=> 2-Oxobutanoate + Ammonia (R00996, EC 4.3.1.19). Catalysed by threonine dehydratase: ilvA.
L-Serine => Phosphatidylserine. CDP-diacylglycerol + L-Serine <=> CMP + Phosphatidylserine (R01800, EC 2.7.8.8). Catalysed by CDP-diacylglycerol---serine O-phosphatidyltransferase: pssA (GJQ55_11425).
L-Serine => L-Tryptophan. L-Serine + Indoleglycerol phosphate <=> L-Tryptophan + D-Glyceraldehyde 3-phosphate + H2O (R02722, EC 4.2.1.20). Catalysed by tryptophan synthase alpha chain: GJQ55_07135; tryptophan synthase beta chain: trpB (GJQ55_07140), GJQ55_07460.
2-Phospho-D-glycerate <=> 3-Phospho-D-glycerate (R01518, EC 5.4.2.12). Catalysed by 2,3-bisphosphoglycerate-independent phosphoglycerate mutase: GJQ55_02050.

Other genes on the map
gcvH (GJQ55_10530): glycine cleavage system protein GcvH [K02437]

Modules complete in this genome
Serine biosynthesis, glycerate-3P => serine (M00020)
Ectoine biosynthesis, aspartate => ectoine (M00033)
Threonine biosynthesis, aspartate => homoserine => threonine (M00018)
